Organism: Allium sativum
Source: MapMan bin assignment (PLAZA 5.0)

Genes assigned to this bin (21):
Asa0G01402, Asa0G01915, Asa0G02937, Asa0G04075, Asa0G04938, Asa2G01062, Asa2G02324, Asa2G02353, Asa2G02923, Asa3G03700, Asa4G02976, Asa4G03495, Asa4G06287, Asa4G06492, Asa4G06493, Asa5G01722, Asa6G02528, Asa6G04291, Asa8G01252, Asa8G04907, Asa8G04925

MapMan bin: Protein homeostasis > proteolysis > metallopeptidase activities > aminopeptidase activities > M20-class IAA-amino acid hydrolase
Identifier: 19.4.5.6.6
Parent bin: Protein homeostasis > proteolysis > metallopeptidase activities > aminopeptidase activities
